RNA biosynthesis > transcriptional regulation > transcription factor (BSD)
Beta vulgaris subsp. vulgaris, MapMan bin assignment (MapMan store resource 534)

Identifier: 15.5.33
Parent bin: RNA biosynthesis > transcriptional regulation

Genes assigned to this bin (6):
bv1_014780_qfyy, bv4_083720_tjmj, bv5_113600_jmim, bv6_128380_shun, bv7_167540_piao, bv8_193680_deuc
